Nicotinate and nicotinamide metabolism - Comamonas testosteroni TK102
KEGG pathway ctes00760
Organism: Comamonas testosteroni TK102 (Prokaryotes > Bacteria > Betaproteobacteria > Comamonas)
The steps and any description are KEGG's general ones. This genome's genes are matched to them by orthology.
Only part of this genome's gene assignments is listed here.
Class: Metabolism > Metabolism of cofactors and vitamins

## Nicotinate degradation, nicotinate => fumarate (module M00622, complete in this genome)
Step 1: Nicotinate => 6-Hydroxynicotinate. Reaction R09473.
Step 2: 6-Hydroxynicotinate => 2,5-Dihydroxypyridine. 6-Hydroxynicotinate + NADH + Oxygen + H+ <=> 2,5-Dihydroxypyridine + NAD+ + CO2 + H2O (R08764, EC 1.14.13.114). Catalysed by 6-hydroxynicotinate 3-monooxygenase: O987_23175.
Step 3: 2,5-Dihydroxypyridine => N-Formylmaleamic acid. 2,5-Dihydroxypyridine + Oxygen <=> N-Formylmaleamic acid (R09125, EC 1.13.11.9). Catalysed by 2,5-dihydroxypyridine 5,6-dioxygenase: O987_23190.
Step 4: N-Formylmaleamic acid => Maleamate. N-Formylmaleamic acid + H2O <=> Maleamate + Formate (R09126, EC 3.5.1.106). Catalysed by N-formylmaleamate deformylase: O987_23185.
Step 5: Maleamate => Maleic acid. Maleic acid + Ammonia <=> Maleamate + H2O (R03540, EC 3.5.1.107). Catalysed by maleamate amidohydrolase: O987_23200.
Step 6: Maleic acid => Fumarate. Reaction R01087.

## NAD biosynthesis, aspartate => quinolinate => NAD (module M00115, partly present)
Step 1: L-Aspartate => Iminoaspartate. L-Aspartate + Oxygen <=> Iminoaspartate + Hydrogen peroxide (R00481, EC 1.4.3.16). Catalysed by L-aspartate oxidase: O987_21455. Alternatively: L-Aspartate + NAD+ <=> Iminoaspartate + NADH + H+ (R07410, EC 1.4.1.21). Catalysed by aspartate dehydrogenase: O987_27360. Alternatively: L-Aspartate + NADP+ <=> Iminoaspartate + NADPH + H+ (R07407, EC 1.4.1.21). Catalysed by aspartate dehydrogenase: O987_27360.
Step 2: Iminoaspartate => Quinolinate. Quinolinate + 2 H2O + Orthophosphate <=> Iminoaspartate + Glycerone phosphate (R04292, EC 2.5.1.72). Catalysed by quinolinate synthase: O987_21450.
Step 3: Quinolinate => Nicotinate D-ribonucleotide. Nicotinate D-ribonucleotide + Diphosphate + CO2 <=> Quinolinate + 5-Phospho-alpha-D-ribose 1-diphosphate (R03348, EC 2.4.2.19). Catalysed by nicotinate-nucleotide pyrophosphorylase (carboxylating): O987_24280.
Step 4: Nicotinate D-ribonucleotide <=> Deamino-NAD+. ATP + Nicotinate D-ribonucleotide <=> Diphosphate + Deamino-NAD+ (R03005, EC 2.7.7.1). Catalysed by bifunctional NMN adenylyltransferase/nudix hydrolase: O987_03535.
Step 5: Deamino-NAD+ => NAD+. Reaction R00189 or R00257.

## Further reactions
* Nicotinate D-ribonucleotide => Nicotinate D-ribonucleoside. Nicotinate D-ribonucleotide + H2O <=> Nicotinate D-ribonucleoside + Orthophosphate (R03346, EC 3.1.3.5). Catalysed by 5'-nucleotidase: O987_03370; 5'/3'-nucleotidase: O987_19570.
* Nicotinamide D-ribonucleotide <=> NAD+. ATP + Nicotinamide D-ribonucleotide <=> Diphosphate + NAD+ (R00137, EC 2.7.7.1). Catalysed by bifunctional NMN adenylyltransferase/nudix hydrolase: O987_03535.
* NAD+ => NADP+. ATP + NAD+ <=> ADP + NADP+ (R00104, EC 2.7.1.23). Catalysed by NAD+ kinase: ppnK (O987_04460).
* NAD+ => Nicotinamide. NAD+ + Histone N6-acetyl-L-lysine + H2O <=> Nicotinamide + Histone-L-lysine + O-Acetyl-ADP-ribose + H+ (R10633, EC 2.3.1.286). Catalysed by NAD-dependent protein deacetylase/lipoamidase: O987_17770.
* NAD+ => Nicotinamide. NAD+ + Protein N6-acetyl-L-lysine + H2O <=> Nicotinamide + Protein lysine + O-Acetyl-ADP-ribose + H+ (R10634, EC 2.3.1.286). Catalysed by NAD-dependent protein deacetylase/lipoamidase: O987_17770.
* NAD+ <=> NADP+. NADPH + NAD+ + H+ <=> NADP+ + NADH + H+ (R13176, EC 7.1.1.1). Catalysed by proton-translocating NAD(P)+ transhydrogenase subunit alpha: pntA (O987_01315); proton-translocating NAD(P)+ transhydrogenase subunit beta: pntB (O987_01320).
* Nicotinamide D-ribonucleotide => Nicotinate D-ribonucleotide. Nicotinamide D-ribonucleotide + H2O <=> Nicotinate D-ribonucleotide + Ammonia (R02322, EC 3.5.1.42). Catalysed by nicotinamide-nucleotide amidase: O987_26575.
* Nicotinamide D-ribonucleotide => Nicotinamide-beta-riboside. Nicotinamide D-ribonucleotide + H2O <=> Nicotinamide-beta-riboside + Orthophosphate (R02323, EC 3.1.3.5). Catalysed by 5'-nucleotidase: O987_03370; 5'/3'-nucleotidase: O987_19570.

## Modules complete in this genome
* Nicotinate degradation, nicotinate => fumarate (M00622)
